Glycine and Serine Metabolism in Aerococcus urinaehominis CCUG42038B
Subsystem of EMBL GEMs Aerococcus urinaehominis CCUG42038B, a genome-scale metabolic model of Aerococcus urinaehominis CCUG42038B. It holds 8 reactions and 8 genes.
The model file names no subsystems; reactions are grouped by the subsystem or pathway that their identifiers have in BiGG, VMH, KEGG or MetaCyc, so a group may be only a fragment of its pathway.

- ATP + (R)-Glycerate -> D-Glycerate 2-phosphate + ADP + H+ in the cytosol. Glycerate kinase (EC 2.7.1.31), no gene assigned.
- 3-Phospho-D-glycerate + NAD+ -> 3-Phosphohydroxypyruvate + H+ + NADH in the cytosol. Phosphoglycerate dehydrogenase (EC 1.1.1.95), encoded by WP_067977496.1 or WP_067978058.1 or WP_067980793.1.
- 3-Phosphohydroxypyruvate + L-Glutamate -> 2-Oxoglutarate + O-Phospho-L-serine in the cytosol. Phosphoserine transaminase (EC 2.6.1.52), encoded by WP_067977498.1.
- H2O + O-Phospho-L-serine -> Phosphate + L-Serine in the cytosol. Phosphoserine phosphatase (L-serine) (EC 3.1.3.3), encoded by WP_067979356.1.
- L-Serine + 5,6,7,8-Tetrahydrofolate <-> Glycine + H2O + 5,10-Methylenetetrahydrofolate in the cytosol. Glycine hydroxymethyltransferase, reversible (EC 2.1.2.1), encoded by WP_067977445.1.
- Acetyl-CoA + Glycine <-> L-2-Amino-3-oxobutanoate + CoA in the cytosol. Glycine C-acetyltransferase (EC 2.3.1.37), no gene assigned.
- H2O + O2 + Sarcosine -> Formaldehyde + Glycine + Hydrogen peroxide in the cytosol. Sarcosine oxidase (EC 1.5.3.1), encoded by WP_067978523.1.
- D-Serine -> Ammonium + Pyruvate in the cytosol. D-serine deaminase (EC 4.3.1.18), encoded by WP_067980223.1.